# Citrate cycle (TCA cycle) - Antiquaquibacter oligotrophicus
KEGG pathway aog00020
Organism: Antiquaquibacter oligotrophicus (Prokaryotes > Bacteria > Actinomycetota > Antiquaquibacter)
The steps and any description are KEGG's general ones. This genome's genes are matched to them by orthology.
Class: Metabolism > Carbohydrate metabolism

## Citrate cycle (TCA cycle, Krebs cycle) (module M00009, complete in this genome)
Step 1: Acetyl-CoA + Oxaloacetate <=> Citrate. Citrate + CoA <=> Acetyl-CoA + H2O + Oxaloacetate (R00351, EC 2.3.3.1, 2.3.3.5). Catalysed by citrate synthase: LH407_03130; 2-methylcitrate synthase: LH407_03905.
Step 2: Citrate <=> Isocitrate. Citrate <=> cis-Aconitate + H2O (R01325, EC 4.2.1.3). Catalysed by aconitate hydratase A / 2-methylisocitrate dehydratase: acnA (LH407_14095). Then: Isocitrate <=> cis-Aconitate + H2O (R01900, EC 4.2.1.3). Catalysed by aconitate hydratase A / 2-methylisocitrate dehydratase: acnA. Alternatively: Citrate <=> Isocitrate (R01324, EC 4.2.1.3). Catalysed by aconitate hydratase A / 2-methylisocitrate dehydratase: acnA.
Step 3: Isocitrate => 2-Oxoglutarate. Isocitrate + NADP+ <=> Oxalosuccinate + NADPH + H+ (R01899, EC 1.1.1.42). Catalysed by isocitrate dehydrogenase: LH407_05105. Then: Oxalosuccinate <=> 2-Oxoglutarate + CO2 (R00268, EC 1.1.1.42). Catalysed by isocitrate dehydrogenase: LH407_05105. Alternatively: Isocitrate + NADP+ <=> 2-Oxoglutarate + CO2 + NADPH + H+ (R00267, EC 1.1.1.42). Catalysed by isocitrate dehydrogenase: LH407_05105.
Step 4: 2-Oxoglutarate + Enzyme N6-(lipoyl)lysine => [Dihydrolipoyllysine-residue succinyltransferase] S-succinyldihydrolipoyllysine. 2-Oxoglutarate + Thiamin diphosphate <=> 3-Carboxy-1-hydroxypropyl-ThPP + CO2 (R00621, EC 1.2.4.2). Catalysed by multifunctional 2-oxoglutarate metabolism enzyme: LH407_02625. Then: 3-Carboxy-1-hydroxypropyl-ThPP + Enzyme N6-(lipoyl)lysine <=> [Dihydrolipoyllysine-residue succinyltransferase] S-succinyldihydrolipoyllysine + Thiamin diphosphate (R03316, EC 1.2.4.2). Catalysed by multifunctional 2-oxoglutarate metabolism enzyme: LH407_02625. Alternatively: 2-Oxoglutarate + Enzyme N6-(lipoyl)lysine <=> [Dihydrolipoyllysine-residue succinyltransferase] S-succinyldihydrolipoyllysine + CO2 (R01700, EC 1.2.4.2). Catalysed by multifunctional 2-oxoglutarate metabolism enzyme: LH407_02625.
Step 5: [Dihydrolipoyllysine-residue succinyltransferase] S-succinyldihydrolipoyllysine <=> Succinyl-CoA + Enzyme N6-(dihydrolipoyl)lysine. Succinyl-CoA + Enzyme N6-(dihydrolipoyl)lysine <=> CoA + [Dihydrolipoyllysine-residue succinyltransferase] S-succinyldihydrolipoyllysine (R02570, EC 2.3.1.61). Catalysed by multifunctional 2-oxoglutarate metabolism enzyme: LH407_02625.
Step 6: Enzyme N6-(dihydrolipoyl)lysine <=> Enzyme N6-(lipoyl)lysine. Enzyme N6-(dihydrolipoyl)lysine + NAD+ <=> Enzyme N6-(lipoyl)lysine + NADH + H+ (R07618, EC 1.8.1.4). Catalysed by dihydrolipoyl dehydrogenase: lpdA (LH407_13985).
Step 7: Succinyl-CoA <=> Succinate. ATP + Succinate + CoA <=> ADP + Orthophosphate + Succinyl-CoA (R00405, EC 6.2.1.5). Catalysed by succinyl-CoA synthetase alpha subunit: sucD (LH407_05170); succinyl-CoA synthetase beta subunit: sucC (LH407_05175).
Step 8: Succinate <=> Fumarate. Quinone + Succinate <=> Hydroquinone + Fumarate (R02164, EC 1.3.5.1). Catalysed by succinate dehydrogenase flavoprotein subunit: sdhA (LH407_10305); succinate dehydrogenase iron-sulfur subunit: LH407_10300; succinate dehydrogenase cytochrome b subunit: sdhC (LH407_10315); succinate dehydrogenase membrane anchor subunit: LH407_10310.
Step 9: Fumarate <=> (S)-Malate. (S)-Malate <=> Fumarate + H2O (R01082, EC 4.2.1.2). Catalysed by fumarate hydratase, class II: LH407_03390.
Step 10: (S)-Malate => Oxaloacetate. (S)-Malate + Quinone <=> Oxaloacetate + Hydroquinone (R00361, EC 1.1.5.4). Catalysed by malate dehydrogenase (quinone): LH407_09900.

## Pyruvate oxidation, pyruvate => acetyl-CoA (module M00307, complete in this genome)
Step 1: Pyruvate + Thiamin diphosphate => 2-(alpha-Hydroxyethyl)thiamine diphosphate. Pyruvate + Thiamin diphosphate <=> 2-(alpha-Hydroxyethyl)thiamine diphosphate + CO2 (R00014, EC 1.2.4.1). Catalysed by pyruvate dehydrogenase E1 component: aceE (LH407_13775).
Step 2: 2-(alpha-Hydroxyethyl)thiamine diphosphate + Enzyme N6-(lipoyl)lysine <=> [Dihydrolipoyllysine-residue acetyltransferase] S-acetyldihydrolipoyllysine + Thiamin diphosphate (R03270, EC 1.2.4.1). Catalysed by pyruvate dehydrogenase E1 component: aceE.
Step 3: [Dihydrolipoyllysine-residue acetyltransferase] S-acetyldihydrolipoyllysine <=> Acetyl-CoA + Enzyme N6-(dihydrolipoyl)lysine. Acetyl-CoA + Enzyme N6-(dihydrolipoyl)lysine <=> CoA + [Dihydrolipoyllysine-residue acetyltransferase] S-acetyldihydrolipoyllysine (R02569, EC 2.3.1.12). Catalysed by pyruvate dehydrogenase E2 component (dihydrolipoyllysine-residue acetyltransferase): sucB (LH407_13980).
- Alternative to steps 1-3: Pyruvate => Acetyl-CoA. Pyruvate + CoA + NAD+ <=> Acetyl-CoA + CO2 + NADH + H+ (R00209, EC 1.2.1.104). Catalysed by pyruvate dehydrogenase E1 component: aceE; dihydrolipoyl dehydrogenase: lpdA; pyruvate dehydrogenase E2 component (dihydrolipoyllysine-residue acetyltransferase): sucB.
Step 4: Enzyme N6-(dihydrolipoyl)lysine <=> Enzyme N6-(lipoyl)lysine. Reaction R07618 (lpdA), as in step 6 of module M00009.

## Modules complete in this genome
- Citrate cycle, first carbon oxidation, oxaloacetate => 2-oxoglutarate (M00010)
- Citrate cycle, second carbon oxidation, 2-oxoglutarate => oxaloacetate (M00011)
- Citrate cycle (TCA cycle, Krebs cycle) (M00009)
- Pyruvate oxidation, pyruvate => acetyl-CoA (M00307)
- Methylcitrate cycle (M00982)
